# Phytohormone action > strigolactone > biosynthesis

Organism: Acer truncatum
Source: MapMan bin assignment (PLAZA 5.0)

Phytohormone action > strigolactone > biosynthesis > carotenoid isomerase (DWARF27) (1):
- Atru.chr5.1541

Phytohormone action > strigolactone > biosynthesis > carotenoid cleavage dioxygenase (CCD7) (3):
Atru.chr3.878, Atru.chr3.879, Atru.chr3.880

Phytohormone action > strigolactone > biosynthesis > carotenoid cleavage dioxygenase (CCD8) (2):
Atru.chr3.767 Atru.chr7.2090

Phytohormone action > strigolactone > biosynthesis > monooxygenase (MAX1) (3):
- Atru.chr3.955
- Atru.chr3.967
- Atru.chr7.1100

Phytohormone action > strigolactone > biosynthesis > oxidoreductase (LBO) (2):
Atru.chr4.2804, Atru.chr4.2806

Identifier: 11.9.1
Parent bin: Phytohormone action > strigolactone
Child terms with annotated genes: Phytohormone action > strigolactone > biosynthesis > carotenoid isomerase (DWARF27) (1); Phytohormone action > strigolactone > biosynthesis > carotenoid cleavage dioxygenase (CCD7) (3); Phytohormone action > strigolactone > biosynthesis > carotenoid cleavage dioxygenase (CCD8) (2); Phytohormone action > strigolactone > biosynthesis > monooxygenase (MAX1) (3); Phytohormone action > strigolactone > biosynthesis > oxidoreductase (LBO) (2)
